Organism: Methylocystis heyeri. Proteins placed by automatic annotation (unreviewed entries).

Other members. Genes: H2LOC_015260 (A0A6B8KIR5)

Pathway: UDP-alpha-D-xylose biosynthesis (nucleotide-sugar biosynthesis) in Methylocystis heyeri.
